A KEGG organism pathway
Organism: Bos taurus (cow) (Eukaryotes > Animals > Mammals > Artiodactyla)
Genes are placed on KEGG's reference pathway by orthology. The organism may not use every step.

Interactions and regulation (reference wiring, genes placed by orthology):
- Key: -> activation, -| inhibition, => induced expression, =| repressed expression, --- binding, -+- dissociation, ..> indirect effect, -/- lost interaction, ... state change.
- Acetylcholine -> CHRM1 group (CHRM1, CHRM2, CHRM3, CHRM4, CHRM5)
- CHRM1 group -> GNG12/GNG14
- GNG12/GNG14 -> FGD1/FGD3
- FGD1/FGD3 -> CDC42
- CDC42 -> IQGAP3/IQGAP2; WASL
- WASL -> ACTR3B group (ACTR3B, ARPC1B, ARPC1A, ARPC2, ARPC3, ARPC4, ARPC5L, ARPC5)
- F2R -> GNA12/GNA13
- GNA12/GNA13 -> ARHGEF1/ARHGEF12
- ARHGEF6 -> RAC1/RAC2/RAC3
- RAC1/RAC2/RAC3 -> IQGAP3/IQGAP2; BAIAP2
- RAC1/RAC2/RAC3 -| CYFIP2
- BCAR1 -> DOCK1
- DOCK1 -> RAC1/RAC2/RAC3
- VAV2/VAV3/TIAM1 is linked to PIK3CA group (PIK3CA, PIK3CD, PIK3CB, PIK3R1, PIK3R2, PIK3R3) via Phosphatidylinositol-3,4,5-trisphosphate
- VAV2/VAV3/TIAM1 -> RAC1/RAC2/RAC3
- BAIAP2 -> ENAH
- APC2 -> ARHGEF4/SPATA13
- ARHGEF4/SPATA13 -> RAC1/RAC2/RAC3
- ARHGEF6/ARHGEF7 -> GIT1; RAC1/RAC2/RAC3
- ARHGEF6/ARHGEF7 -| ARHGEF1/ARHGEF12
- PPP1CC group (PPP1CC, PPP1CA, PPP1CB, PPP1R12A, PPP1R12B, PPP1R12C) -| MYL2 group (MYL2, MYL7, MYL9, MYL12A, MYL12B, MYL11) (dephosphorylation)

Genes:
- FGD1 (100124501): FYVE, RhoGEF and PH domain-containing protein 1 [K05720]
- PPP1R12B (107131237): protein phosphatase 1 regulatory subunit 12B isoform X1 [K12329]
- FGF2 (281161): fibroblast growth factor 2 precursor [K18497]
- RAC1 (281440): ras-related C3 botulinum toxin substrate 1 [K04392]
- WASL (281577): actin nucleation-promoting factor WASL [K23612]
- CHRM1 (281684): muscarinic acetylcholine receptor M1 [K04129]
- CHRM3 (281685): muscarinic acetylcholine receptor M3 [K04131]
- CHRM5 (281686): muscarinic acetylcholine receptor M5 [K04133]
- PIK3CA (282306): phosphatidylinositol 4,5-bisphosphate 3-kinase catalytic subunit alpha isoform [K00922; EC 2.7.1.153]
- PIK3R1 (282307): phosphatidylinositol 3-kinase regulatory subunit alpha [K02649]
- PIK3R2 (282308): phosphatidylinositol 3-kinase regulatory subunit beta [K02649]
- PPP1CC (282318): serine/threonine-protein phosphatase PP1-gamma catalytic subunit [K06269; EC 3.1.3.16]
- GNG12 (286850): guanine nucleotide-binding protein G(I)/G(S)/G(O) subunit gamma-12 [K04347]
- PIK3R3 (286865): phosphatidylinositol 3-kinase regulatory subunit gamma [K02649]
- FGF8 (326284): fibroblast growth factor 8 precursor [K04358]
- FGF10 (326285): fibroblast growth factor 10 precursor [K04358]
- ARPC1B (326600): actin-related protein 2/3 complex subunit 1B [K05757]
- RAC2 (327671): ras-related C3 botulinum toxin substrate 2 [K07860]
- ARHGEF12 (503575): rho guanine nucleotide exchange factor 12 [K07532]
- PIK3CD (504531): phosphatidylinositol 4,5-bisphosphate 3-kinase catalytic subunit delta isoform [K00922; EC 2.7.1.153]
- MYL2 (505519): myosin regulatory light chain 2, ventricular/cardiac muscle isoform [K10351]
- GNA13 (505611): guanine nucleotide-binding protein subunit alpha-13 [K04639]
- ARHGEF4 (505852): rho guanine nucleotide exchange factor 4 [K05769]
- IQGAP3 (505886): ras GTPase-activating-like protein IQGAP3 [K05767]
- PDGFA (505908): platelet-derived growth factor subunit A precursor [K04359]
- MYL9 (505964): myosin regulatory light polypeptide 9 [K12755]
- ARPC3 (506596): actin-related protein 2/3 complex subunit 3 [K05756]
- BAIAP2 (507837): brain-specific angiogenesis inhibitor 1-associated protein 2 [K05627]
- MYL7 (508257): myosin regulatory light chain 2, atrial isoform [K12754]
- ARPC1A (508402): actin-related protein 2/3 complex subunit 1A [K05757]
- C5 (512045): complement C5a anaphylatoxin precursor [K03994]
- PPP1R12C (512431): protein phosphatase 1 regulatory subunit 12C isoform X1 [K17457]
- CHRM4 (512928): muscarinic acetylcholine receptor M4 [K04132]
- FGD3 (512950): FYVE, RhoGEF and PH domain-containing protein 3 [K05722]
- ENAH (513095): protein enabled homolog isoform X12 [K05746]
- C8B (513217): complement component C8 beta chain precursor [K03998]
- ARHGEF1 (513377): rho guanine nucleotide exchange factor 1 isoform X1 [K12330]
- MYL11 (514106): myosin regulatory light chain 2, skeletal muscle isoform [K12758]
- GIT1 (515088): ARF GTPase-activating protein GIT1 isoform X2 [K05737]
- GNA12 (515159): guanine nucleotide-binding protein subunit alpha-12 [K04346]
- VAV2 (515718): guanine nucleotide exchange factor VAV2 isoform X1 [K05730]
- PPP1CA (516175): serine/threonine-protein phosphatase PP1-alpha catalytic subunit [K06269; EC 3.1.3.16]
- C8G (517356): complement component C8 gamma chain precursor [K03999]
- PIK3CB (517948): phosphatidylinositol 4,5-bisphosphate 3-kinase catalytic subunit beta isoform [K00922; EC 2.7.1.153]
- CYFIP2 (518833): cytoplasmic FMR1-interacting protein 2 [K05749]
- FGF22 (519657): fibroblast growth factor 22 precursor [K04358]
- VAV3 (521961): guanine nucleotide exchange factor VAV3 isoform X1 [K05730]
- CHRM2 (522170): muscarinic acetylcholine receptor M2 [K04130]
- ARHGEF7 (524352): rho guanine nucleotide exchange factor 7 [K13710]
- APC2 (526572): adenomatous polyposis coli protein 2 isoform X1 [K02085]
- F2R (526585): proteinase-activated receptor 1 precursor [K03914]
- C8A (527391): complement component C8 alpha chain precursor [K03997]
- BCAR1 (527550): breast cancer anti-estrogen resistance protein 1 [K05726]
- GNG14 (529425): putative guanine nucleotide-binding protein G(I)/G(S)/G(O) subunit gamma-14 [K04347]
- EGF (530315): LOW QUALITY PROTEIN: pro-epidermal growth factor [K04357]
- MYL12A (531505): myosin regulatory light polypeptide 9 [K12757]
- CDC42 (532712): cell division control protein 42 homolog [K04393]
- ARHGEF6 (533823): rho guanine nucleotide exchange factor 6 [K05729]
- FGF18 (533929): fibroblast growth factor 18 precursor [K04358]
- TIAM1 (536517): rho guanine nucleotide exchange factor TIAM1 isoform X1 [K05731]
- FGF5 (536771): fibroblast growth factor 5 precursor [K04358]
- DOCK1 (537203): dedicator of cytokinesis protein 1 isoform X2 [K13708]
- PIP5K1B (537654): phosphatidylinositol 4-phosphate 5-kinase type-1 beta isoform X5 [K00889; EC 2.7.1.68]
- SOS1 (537682): son of sevenless homolog 1 isoform X1 [K03099]
- PPP1R12A (538606): protein phosphatase 1 regulatory subunit 12A [K06270]
- PPP1CB (538829): serine/threonine-protein phosphatase PP1-beta catalytic subunit [K06269; EC 3.1.3.16]
- ARPC4 (539459): actin-related protein 2/3 complex subunit 4 [K05755]
- PDGFB (540106): platelet-derived growth factor subunit B precursor [K17386]
- ARHGAP35 (540310): rho GTPase-activating protein 35 [K05732]
- ARPC2 (540838): actin-related protein 2/3 complex subunit 2 [K05758]
- ARPC5L (613421): actin-related protein 2/3 complex subunit 5-like protein [K05754]
- PDGFC (613787): platelet-derived growth factor C isoform X1 [K05450]
- CXCL12 (613811): stromal cell-derived factor 1 precursor [K10031]
- MYL12B (614055): myosin regulatory light chain 12B [K12757]
- ARPC5 (614345): actin-related protein 2/3 complex subunit 5 [K05754]
- ACTR3B (616404): actin-related protein 3B isoform X1 [K18584]
- FGF7 (616885): fibroblast growth factor 7 precursor [K04358]
- FGF4 (618474): fibroblast growth factor 4 precursor [K04358]
- RAC3 (619066): ras-related C3 botulinum toxin substrate 3 [K07861]
- IQGAP2 (782315): ras GTPase-activating-like protein IQGAP2 isoform X1 [K05767]
- SPATA13 (785769): spermatogenesis-associated protein 13 isoform X3 [K05769]
- DIAPH1 (786565): protein diaphanous homolog 1 isoform X1 [K05740]

Compounds on the reference map, across all species:
1-Acyl-sn-glycerol 3-phosphate; 1-Phosphatidyl-D-myo-inositol 4,5-bisphosphate; Phosphatidylinositol-3,4,5-trisphosphate; 1-Phosphatidyl-1D-myo-inositol 3,4-bisphosphate

This pathway is Regulation of actin cytoskeleton - Bos taurus (cow).
KEGG pathway bta04810
Class: Cellular Processes > Cell motility

References:
- Burridge K and Wennerberg K. Rho and Rac take center stage.
- Schmitz AA et al. Rho GTPases: signaling, migration, and invasion.
- Takai Y et al. Small GTP-binding proteins.
- Pollard TD. The cytoskeleton, cellular motility and the reductionist agenda.
- Ridley AJ et al. Cell migration: integrating signals from front to back.
- Sastry SK and Burridge K. Focal adhesions: a nexus for intracellular signaling and cytoskeletal dynamics.
- Fukata M et al. Cell adhesion and Rho small GTPases. J Cell Sci 112 ( Pt 24):4491-500 (1999)
